Glycine biosynthesis in Serratia oryzae

Class: Amino-acid biosynthesis. Proteins placed by automatic annotation (unreviewed entries).

Sub-pathway: glycine from L-serine
Step 1 of 1: glycine hydroxymethyltransferase (EC 2.1.2.1). Genes: glyA (BMI79_13545, A0A1S8CH87)
  (6R)-5,10-methylene-5,6,7,8-tetrahydrofolate + glycine + H2O = (6S)-5,6,7,8-tetrahydrofolate + L-serine [RHEA:15481]
